# Bacterial chemotaxis - Cellulomonas fimi
KEGG pathway cfi02030
Organism: Cellulomonas fimi (Prokaryotes > Bacteria > Actinomycetota > Cellulomonas)
The steps and any description are KEGG's general ones. This genome's genes are matched to them by orthology.
Class: Cellular Processes > Cell motility

Chemotaxis is the process by which cells sense chemical gradients in their environment and then move towards more favorable conditions. In chemotaxis, events at the receptors control autophosphorylation of the CheA histidine kinase, and the phosphohistidine is the substrate for the response regulator CheY, which catalyzes the transfer of the phosphoryl group to a conserved aspartate. The resulting CheY-P can interact with the switch mechanism in the motor. This interaction causes a change in behavior, such as in direction or speed of rotation of flagella.

Interactions and regulation (reference wiring, genes placed by orthology)
* Key: -> activation, -| inhibition, => induced expression, =| repressed expression, --- binding, -+- dissociation, ..> indirect effect, -/- lost interaction, ... state change.
* Celf_0704 [cheA] -> Celf_0710 [cheY]/Celf_0712 [cheY]; Celf_0708 [cheB] (phosphorylation)
* Celf_0708 [cheB] -> Celf_0234 [mcp] group (Celf_0234 [mcp], Celf_0706 [mcp], Celf_0782 [mcp], Celf_1047 [mcp], Celf_1182 [mcp], Celf_1183 [mcp], Celf_1782 [mcp], Celf_2992 [mcp], Celf_3589 [mcp]) (demethylation, inhibition)
* Celf_0234 [mcp] group -> the complex of Celf_0705 [cheW] + Celf_0704 [cheA]
* Celf_0710 [cheY]/Celf_0712 [cheY] ..> the complex of Celf_0688 [fliN] + Celf_0687 [fliM] + Celf_0672 [fliG]
* the complex of Celf_0688 [fliN] + Celf_0687 [fliM] + Celf_0672 [fliG] ..> the complex of Celf_0684 [motA] + Celf_0685 [motB]
* Celf_0709 [cheR] -> Celf_0234 [mcp] group (methylation, inhibition)
* Celf_0711 [cheX] -| Celf_0710 [cheY]/Celf_0712 [cheY] (dephosphorylation)
* Celf_0688 [fliN] -| Celf_0710 [cheY]/Celf_0712 [cheY] (dephosphorylation)
* D-Ribose -> Celf_2746 [rbsB]/Celf_2985 [rbsB]

Genes
* Celf_0234: methyl-accepting chemotaxis sensory transducer [K03406]
* Celf_0706: methyl-accepting chemotaxis sensory transducer [K03406]
* Celf_0782: methyl-accepting chemotaxis sensory transducer [K03406]
* Celf_1047: methyl-accepting chemotaxis sensory transducer [K03406]
* Celf_1182: methyl-accepting chemotaxis sensory transducer [K03406]
* Celf_1183: methyl-accepting chemotaxis sensory transducer [K03406]
* Celf_1782: methyl-accepting chemotaxis sensory transducer [K03406]
* Celf_2992: methyl-accepting chemotaxis sensory transducer [K03406]
* Celf_3589: methyl-accepting chemotaxis sensory transducer with Cache sensor [K03406]
* Celf_2746: periplasmic binding protein/LacI transcriptional regulator [K10439]
* Celf_2985: hypothetical protein [K10439]
* Celf_0704: CheA signal transduction histidine kinase [K03407; EC 2.7.13.3]
* Celf_0705: CheW protein [K03408]
* Celf_0710: response regulator receiver protein [K03413]
* Celf_0712: response regulator receiver protein [K03413]
* Celf_0711: hypothetical protein [K03409]
* Celf_0708: response regulator receiver modulated CheB methylesterase [K03412; EC 3.1.1.61, 3.5.1.44]
* Celf_0709: MCP methyltransferase, CheR-type [K00575; EC 2.1.1.80]
* Celf_0672: flagellar motor switch protein FliG [K02410]
* Celf_0687: flagellar motor switch protein FliM [K02416]
* Celf_0688: flagellar motor switch protein FliN [K02417]
* Celf_0684: MotA/TolQ/ExbB proton channel [K02556]
* Celf_0685: OmpA/MotB domain protein [K02557]

Compounds on the reference map, across all species
L-Aspartate; Dipeptide; D-Ribose; D-Galactose; Maltose; Serine

Related pathways
* Flagellar assembly
